# Amino acid metabolism > biosynthesis > aspartate family > aspartate-derived amino acids > isoleucine > valine/leucine/isoleucine aminotransferase

Organism: Zostera marina
Source: MapMan bin assignment (PLAZA 5.0)

Genes assigned to this bin (1):
- Zosma06g02900

Identifier: 4.1.2.2.8.6
Parent bin: Amino acid metabolism > biosynthesis > aspartate family > aspartate-derived amino acids > isoleucine
